# Lipid metabolism > lipid degradation > triacylglycerol lipase activities > diacyl-/triacylglycerol lipase activities > lipase (LIP)

Organism: Carica papaya
Source: MapMan bin assignment (PLAZA 5.0)

Genes assigned to this bin (5):
Cpa.g.sc132.33, Cpa.g.sc132.35, Cpa.g.sc106.100, Cpa.g.sc171.30, Cpa.g.sc132.34

Identifier: 5.7.1.2.2
Parent bin: Lipid metabolism > lipid degradation > triacylglycerol lipase activities > diacyl-/triacylglycerol lipase activities
